Organism: Chromochloris zofingiensis
Source: CzofingiensisCyc enzyme list, placed on PMN pathways by enzyme name (computationally predicted pathway/genome database)

Reactions in order:
1. a ceramide + H2O => a sphingoid base + a fatty acid (EC 3.5.1.23)
   no enzyme is linked to this step in the database
2. a sphingoid base + ATP => a sphingoid 1-phosphate + ADP + H+ (EC 2.7.1.91)
   enzyme: sphingoid base kinase, encoded by Cz05g16250
3. a sphingoid 1-phosphate => O-phosphoethanolamine + an aldehyde
   no enzyme is linked to this step in the database

Genes (1): Cz05g16250

The pathway described above is: ceramide degradation

Identifier: PWY-6483
Pathway class: Fatty Acid and Lipid Degradation
Evidence in the reference record: computational

Summary (from the reference record of this pathway):
General Background Sphingolipids are ubiquitous cell components present in eukaryotes and bacteria. A sphingolipid molecule is typically composed of a long-chain base (LCB, also known as sphingoid base), an amide linked fatty acyl chain, and a polar head. Ceramides (without a polar head group), glycosylceramides, and glycosylinositolphosphoceramides (GIPCs) are the predominant plant sphingolipids. Sphingomyelin, with phosphocholine as the polar head group, is the major sphingolipid in animals. Yeast contains predominantly inositolphosphoceramides (reviewed in [PMID 20028469]. Some physiological roles of sphingolipids have been determined. Ceramides have been well known as inducers of programmed cell death in animal cells, and the same role was evidenced in plants (reviewed in [PMID 20028469]). In plants, GIPCs are involved in maintaining Golgi and ER integrity, in symbiosis, and function as GPI anchors for proteins (reviewed in [PMID 20028469]). Glycosylsphingolipids play roles in increasing plasma membrane stability, reducing ion permeability and pathogenesis. They were also implicated in chilling and freezing tolerance, as well as drought tolerance in plants (reviewed in [PMID 20028469]). Free LCBs (sphingoids) and phosphorylated LCBs (LCB-Ps, sphingoid 1-phosphates) were implicated as mediators of cellular responses. Like ceramides, LCBs were shown to promote programmed cell death in mammalian and plant cells. LCB-Ps were shown to be signaling intermediates in various cellular responses such as proliferation, differentiation, and cytoskeleton organization (reviewed in [PMID 20028469]). About This Pathway Ceramides are degraded by ceramidases. Ceramidases hydrolyze the N-acyl linkage between the long chain bases and the fatty acyl moieties. Ceramidases have been well characterized from human, yeast and a number of other organisms. The only characterized plant ceramidase is a rice ceramidase which however did not act with any of the predominant plant ceramides in vitro [PMID 18547394]. Expressing the rice ceramidase in a yeast mutant increased the yeast endogenous phytoceramide level, which indicated a reverse ceramidase activity of the rice enzyme. The in planta role of this plant ceramidase is unclear. Free long chain bases liberated from ceramides are further degraded into corresponding aldehydes and a phosphorylethanolamine via the intermediate long chain base 1-phosphates.
